One subsystem of EMBL GEMs Planifilum fulgidum DSM 44945, a genome-scale metabolic model of Planifilum fulgidum DSM 44945: 3 reactions and 1 gene.
The model file names no subsystems; reactions are grouped by the subsystem or pathway that their identifiers have in BiGG, VMH, KEGG or MetaCyc, so a group may be only a fragment of its pathway.

reaction | equation | compartment | EC | gene rule | PMID
Mannase | H2O + Mannotetraose => D-Mannose + Mannotriose (beta-1,4) | cytosol | - | WP_092036891.1 | -
Mannase | H2O + Mannotriose (beta-1,4) => D-Mannose + Mannobiose (beta-1,4) | cytosol | - | WP_092036891.1 | -
Mannase | H2O + Mannobiose (beta-1,4) => 2 D-Mannose | cytosol | - | WP_092036891.1 | -

Subsystem: Mannan Metabolism